Energy Metabolism in Amycolatopsis marina CGMCC 4 3568
Subsystem of EMBL GEMs Amycolatopsis marina CGMCC 4 3568, a genome-scale metabolic model of Amycolatopsis marina CGMCC 4 3568. It holds 4 reactions and 5 genes.
The model file names no subsystems; reactions are grouped by the subsystem or pathway that their identifiers have in BiGG, VMH, KEGG or MetaCyc, so a group may be only a fragment of its pathway.

reaction | equation | compartment | EC | gene rule | PMID
Menaquinone:FAD oxidoreductase | FADH2 + Menaquinone 8 -> FAD + Menaquinol 8 | cytosol | - | WP_091668422.1 and WP_091672512.1 and WP_091675975.1 | -
Hydrogenase (menaquinone8: 2 protons) | 2 H+ [cytosol] + H2 [cytosol] + Menaquinone 8 [cytosol] -> Menaquinol 8 [cytosol] + 2 H+ [extracellular space] | several | - | WP_091677034.1 and WP_091677128.1 | -
Ferredoxin NADPH linked hydrogenase | 2 H2 + NADP+ + Ferredoxin (oxidized form 4:2) <-> 3 H+ + NADPH + Ferredoxin (reduced form 4:2) | cytosol | - | - | -
NAD:FAD oxidoreductase | FADH2 + 2 NAD+ + Ferredoxin (reduced form 4:2) <-> FAD + 2 NADH + Ferredoxin (oxidized form 4:2) | cytosol | - | WP_091672512.1 and WP_091675975.1 | -

Genes: WP_091668422.1, WP_091672512.1, WP_091675975.1, WP_091677034.1, WP_091677128.1